L-serine biosynthesis in Odoribacter laneus YIT 12061

Class: Amino-acid biosynthesis. Proteins placed by automatic annotation (unreviewed entries).

Sub-pathway: L-serine from 3-phospho-D-glycerate
Step 2 of 3: phosphoserine transaminase (EC 2.6.1.52). Genes: serC (HMPREF9449_01829, H1DHU3)
  O-phospho-L-serine + 2-oxoglutarate = 3-phosphooxypyruvate + L-glutamate [RHEA:14329]
  4-(phosphooxy)-L-threonine + 2-oxoglutarate = (R)-3-hydroxy-2-oxo-4-phosphooxybutanoate + L-glutamate [RHEA:16573]
